# Vesicle trafficking > exocytic trafficking > secretory vesicle trafficking > ECHIDNA-YIP trafficking complex > component YIP5

Organism: Elaeis guineensis
Source: MapMan bin assignment (PLAZA 5.0)

Genes assigned to this bin (2):
- p5.00_sc00018_p0262
- p5.00_sc00105_p0055

Identifier: 22.5.3.2.3
Parent bin: Vesicle trafficking > exocytic trafficking > secretory vesicle trafficking > ECHIDNA-YIP trafficking complex
